# External stimuli response

Organism: Anthoceros agrestis
Source: MapMan bin assignment (PLAZA 5.0)

External stimuli response > light (17):
- AagrBONN_evm.TU.Sc2ySwM_344.3187
- AagrBONN_evm.TU.Sc2ySwM_228.657
- AagrBONN_evm.TU.Sc2ySwM_340.439__440
- AagrBONN_evm.TU.Sc2ySwM_368.3176
- AagrBONN_evm.TU.Sc2ySwM_369.129
- AagrBONN_evm.TU.Sc2ySwM_117.741
- AagrBONN_evm.TU.Sc2ySwM_228.5415
- AagrBONN_evm.TU.Sc2ySwM_117.1411
- AagrBONN_evm.TU.Sc2ySwM_117.1647
- AagrBONN_evm.TU.Sc2ySwM_369.512
- AagrBONN_evm.TU.Sc2ySwM_228.387
- AagrBONN_evm.TU.Sc2ySwM_117.3959
- AagrBONN_evm.TU.Sc2ySwM_362.2689
- AagrBONN_evm.TU.Sc2ySwM_362.2575
- AagrBONN_evm.TU.Sc2ySwM_369.162
- AagrBONN_evm.TU.Sc2ySwM_368.476
- AagrBONN_evm.TU.Sc2ySwM_117.1660

External stimuli response > symbiont (23):
- AagrBONN_evm.TU.Sc2ySwM_117.1190
- AagrBONN_evm.TU.Sc2ySwM_117.2350
- AagrBONN_evm.TU.Sc2ySwM_117.2360
- AagrBONN_evm.TU.Sc2ySwM_117.3639
- AagrBONN_evm.TU.Sc2ySwM_117.3902
- AagrBONN_evm.TU.Sc2ySwM_228.1691
- AagrBONN_evm.TU.Sc2ySwM_228.291
- AagrBONN_evm.TU.Sc2ySwM_228.3953
- AagrBONN_evm.TU.Sc2ySwM_228.4170
- AagrBONN_evm.TU.Sc2ySwM_228.4171
- AagrBONN_evm.TU.Sc2ySwM_228.5092
- AagrBONN_evm.TU.Sc2ySwM_228.587
- AagrBONN_evm.TU.Sc2ySwM_228.652
- AagrBONN_evm.TU.Sc2ySwM_344.2077
- AagrBONN_evm.TU.Sc2ySwM_344.5575
- AagrBONN_evm.TU.Sc2ySwM_362.1053
- AagrBONN_evm.TU.Sc2ySwM_362.1183
- AagrBONN_evm.TU.Sc2ySwM_362.1802
- AagrBONN_evm.TU.Sc2ySwM_362.2543
- AagrBONN_evm.TU.Sc2ySwM_362.2713
- AagrBONN_evm.TU.Sc2ySwM_368.1583
- AagrBONN_evm.TU.Sc2ySwM_368.2877
- AagrBONN_evm.TU.Sc2ySwM_368.3360

External stimuli response > virus (5):
- AagrBONN_evm.TU.Sc2ySwM_344.4165
- AagrBONN_evm.TU.Sc2ySwM_117.3307
- AagrBONN_evm.TU.Sc2ySwM_362.1500
- AagrBONN_evm.TU.Sc2ySwM_228.2858
- AagrBONN_evm.TU.Sc2ySwM_228.931

External stimuli response > multi-stress (2):
AagrBONN_evm.TU.Sc2ySwM_117.3397, AagrBONN_evm.TU.Sc2ySwM_362.296

External stimuli response > gravity (2):
- AagrBONN_evm.TU.Sc2ySwM_344.4139
- AagrBONN_evm.TU.Sc2ySwM_117.1821

External stimuli response > temperature (10):
AagrBONN_evm.TU.Sc2ySwM_117.727, AagrBONN_evm.TU.Sc2ySwM_228.3529, AagrBONN_evm.TU.Sc2ySwM_228.94, AagrBONN_evm.TU.Sc2ySwM_340.439__440, AagrBONN_evm.TU.Sc2ySwM_344.4233, AagrBONN_evm.TU.Sc2ySwM_362.1170, AagrBONN_evm.TU.Sc2ySwM_368.1570, AagrBONN_evm.TU.Sc2ySwM_368.302, AagrBONN_evm.TU.Sc2ySwM_369.165, AagrBONN_evm.TU.Sc2ySwM_369.410

External stimuli response > drought (2):
AagrBONN_evm.TU.Sc2ySwM_228.4220, AagrBONN_evm.TU.Sc2ySwM_340.20

External stimuli response > salinity (5):
AagrBONN_evm.TU.Sc2ySwM_340.99, AagrBONN_evm.TU.Sc2ySwM_344.5331, AagrBONN_evm.TU.Sc2ySwM_368.1085, AagrBONN_evm.TU.Sc2ySwM_228.2780, AagrBONN_evm.TU.Sc2ySwM_344.3276

External stimuli response > toxic compounds (8):
AagrBONN_evm.TU.Sc2ySwM_117.3044 AagrBONN_evm.TU.Sc2ySwM_228.2677 AagrBONN_evm.TU.Sc2ySwM_228.4251 AagrBONN_evm.TU.Sc2ySwM_340.899 AagrBONN_evm.TU.Sc2ySwM_344.4387 AagrBONN_evm.TU.Sc2ySwM_344.4388 AagrBONN_evm.TU.Sc2ySwM_362.1639 AagrBONN_evm.TU.Sc2ySwM_368.1351

External stimuli response > pathogen (11):
- AagrBONN_evm.TU.Sc2ySwM_117.1348
- AagrBONN_evm.TU.Sc2ySwM_117.1826
- AagrBONN_evm.TU.Sc2ySwM_344.1286
- AagrBONN_evm.TU.Sc2ySwM_344.2178
- AagrBONN_evm.TU.Sc2ySwM_344.5114
- AagrBONN_evm.TU.Sc2ySwM_344.5585
- AagrBONN_evm.TU.Sc2ySwM_362.2524
- AagrBONN_evm.TU.Sc2ySwM_362.356
- AagrBONN_evm.TU.Sc2ySwM_368.1014
- AagrBONN_evm.TU.Sc2ySwM_368.2438
- AagrBONN_evm.TU.Sc2ySwM_368.3376

Identifier: 26
Child terms with annotated genes: External stimuli response > light (17); External stimuli response > symbiont (23); External stimuli response > virus (5); External stimuli response > multi-stress (2); External stimuli response > gravity (2); External stimuli response > temperature (10); External stimuli response > drought (2); External stimuli response > salinity (5); External stimuli response > toxic compounds (8); External stimuli response > pathogen (11)
